One subsystem of EMBL GEMs Psychrobacter phenylpyruvicus DSM 7000 NBRC 102152, a genome-scale metabolic model of Psychrobacter phenylpyruvicus DSM 7000 NBRC 102152: 126 reactions and 56 genes.
The model file names no subsystems; reactions are grouped by the subsystem or pathway that their identifiers have in BiGG, VMH, KEGG or MetaCyc, so a group may be only a fragment of its pathway.

1. 1,2 diacylglycerol transport via flipping (periplasm to cytoplasm, n-C16:1)
   1,2-Diacyl-sn-glycerol (dihexadec-9-enoyl, n-C16:1) [periplasm] -> 1,2-Diacyl-sn-glycerol (dihexadec-9-enoyl, n-C16:1) [cytosol]

2. 2-Acyl-sn-glycero-3-phosphoethanolamine (n-C12:0) transporter via facilitated diffusion (periplasm)
   2-Acyl-sn-glycero-3-phosphoethanolamine (n-C12:0) [periplasm] -> 2-Acyl-sn-glycero-3-phosphoethanolamine (n-C12:0) [cytosol]

3. 2-Acyl-sn-glycero-3-phosphoethanolamine (n-C14:0) transporter via facilitated diffusion (periplasm)
   2-Acyl-sn-glycero-3-phosphoethanolamine (n-C14:0) [periplasm] -> 2-Acyl-sn-glycero-3-phosphoethanolamine (n-C14:0) [cytosol]

4. 2-Acyl-sn-glycero-3-phosphoethanolamine (n-C14:1) transporter via facilitated diffusion (periplasm)
   2-Acyl-sn-glycero-3-phosphoethanolamine (n-C14:1) [periplasm] -> 2-Acyl-sn-glycero-3-phosphoethanolamine (n-C14:1) [cytosol]

5. 2-Acyl-sn-glycero-3-phosphoethanolamine (n-C16:0) transporter via facilitated diffusion (periplasm)
   2-Acyl-sn-glycero-3-phosphoethanolamine (n-C16:0) [periplasm] -> 2-Acyl-sn-glycero-3-phosphoethanolamine (n-C16:0) [cytosol]

6. 2-Acyl-sn-glycero-3-phosphoethanolamine (n-C16:1) transporter via facilitated diffusion (periplasm)
   2-Acyl-sn-glycero-3-phosphoethanolamine (n-C16:1) [periplasm] -> 2-Acyl-sn-glycero-3-phosphoethanolamine (n-C16:1) [cytosol]

7. 2-Acyl-sn-glycero-3-phosphoethanolamine (n-C18:0) transporter via facilitated diffusion (periplasm)
   2-Acyl-sn-glycero-3-phosphoethanolamine (n-C18:0) [periplasm] -> 2-Acyl-sn-glycero-3-phosphoethanolamine (n-C18:0) [cytosol]

8. 2-Acyl-sn-glycero-3-phosphoethanolamine (n-C18:1) transporter via facilitated diffusion (periplasm)
   2-Acyl-sn-glycero-3-phosphoethanolamine (n-C18:1) [periplasm] -> 2-Acyl-sn-glycero-3-phosphoethanolamine (n-C18:1) [cytosol]

9. 2-Acyl-sn-glycero-3-phosphoglycerol (n-C12:0) transporter via facilitated diffusion (periplasm)
   2-Acyl-sn-glycero-3-phosphoglycerol (n-C12:0) [periplasm] -> 2-Acyl-sn-glycero-3-phosphoglycerol (n-C12:0) [cytosol]

10. 2-Acyl-sn-glycero-3-phosphoglycerol (n-C14:0) transporter via facilitated diffusion (periplasm)
   2-Acyl-sn-glycero-3-phosphoglycerol (n-C14:0) [periplasm] -> 2-Acyl-sn-glycero-3-phosphoglycerol (n-C14:0) [cytosol]

11. 2-Acyl-sn-glycero-3-phosphoglycerol (n-C14:1) transporter via facilitated diffusion (periplasm)
   2-Acyl-sn-glycero-3-phosphoglycerol (n-C14:1) [periplasm] -> 2-Acyl-sn-glycero-3-phosphoglycerol (n-C14:1) [cytosol]

12. 2-Acyl-sn-glycero-3-phosphoglycerol (n-C16:0) transporter via facilitated diffusion (periplasm)
   2-Acyl-sn-glycero-3-phosphoglycerol (n-C16:0) [periplasm] -> 2-Acyl-sn-glycero-3-phosphoglycerol (n-C16:0) [cytosol]

13. 2-Acyl-sn-glycero-3-phosphoglycerol (n-C16:1) transporter via facilitated diffusion (periplasm)
   2-Acyl-sn-glycero-3-phosphoglycerol (n-C16:1) [periplasm] -> 2-Acyl-sn-glycero-3-phosphoglycerol (n-C16:1) [cytosol]

14. 2-Acyl-sn-glycero-3-phosphoglycerol (n-C18:0) transporter via facilitated diffusion (periplasm)
   2-Acyl-sn-glycero-3-phosphoglycerol (n-C18:0) [periplasm] -> 2-Acyl-sn-glycero-3-phosphoglycerol (n-C18:0) [cytosol]

15. 2-Acyl-sn-glycero-3-phosphoglycerol (n-C18:1) transporter via facilitated diffusion (periplasm)
   2-Acyl-sn-glycero-3-phosphoglycerol (n-C18:1) [periplasm] -> 2-Acyl-sn-glycero-3-phosphoglycerol (n-C18:1) [cytosol]

16. 3,4DHBZ1t LPAREN pp RPAREN
   H+ [periplasm] + 3,4-Dihydroxybenzoate [periplasm] <-> H+ [cytosol] + 3,4-Dihydroxybenzoate [cytosol]

17. H+/Isovalerate symport (periplasm)
   H+ [periplasm] + 3-Methylbutanoic acid [periplasm] -> H+ [cytosol] + 3-Methylbutanoic acid [cytosol]
   Genes: WP_028859093.1

18. Na+/Isovalerate symport (periplasm)
   Sodium [periplasm] + 3-Methylbutanoic acid [periplasm] -> Sodium [cytosol] + 3-Methylbutanoic acid [cytosol]
   Genes: WP_028859093.1

19. 4-hydroxybenzoaldehyde transport in via proton symport  (periplasm)
   H+ [periplasm] + 4-Hydroxybenzaldehyde [periplasm] -> H+ [cytosol] + 4-Hydroxybenzaldehyde [cytosol]

20. Acetate reversible transport via proton symport (periplasm)
   Acetate [periplasm] + H+ [periplasm] <-> Acetate [cytosol] + H+ [cytosol]
   Genes: WP_028859093.1

21. Na+/Acetate symport (periplasm)
   Acetate [periplasm] + Sodium [periplasm] <-> Acetate [cytosol] + Sodium [cytosol]
   Genes: WP_028859093.1

22. Adenine transport via proton symport (reversible) (periplasm)
   Adenine [periplasm] + H+ [periplasm] <-> Adenine [cytosol] + H+ [cytosol]
   Genes: WP_028859035.1

23. L-alanine transport in via sodium symport (periplasm)
   L-Alanine [periplasm] + Sodium [periplasm] -> L-Alanine [cytosol] + Sodium [cytosol]
   Genes: WP_037032022.1

24. Allantoin transport in via proton symport (periplasm)
   Allantoin [periplasm] + H+ [periplasm] <-> Allantoin [cytosol] + H+ [cytosol]
   Genes: WP_028858104.1

25. Arsenite efflux via ATP hydrolysis (periplasm), EC 3.6.3.16
   Arsenite [cytosol] + ATP [cytosol] + H2O [cytosol] -> ADP [cytosol] + H+ [cytosol] + Phosphate [cytosol] + Arsenite [periplasm]
   Genes: WP_028858087.1

26. Arsenate reversible transport via symport (periplasm)
   H+ [periplasm] + Arsenate [periplasm] <-> Arsenate [cytosol] + H+ [cytosol]

27. L-aspartate transport in via proton symport (periplasm)
   L-Aspartate [periplasm] + H+ [periplasm] -> L-Aspartate [cytosol] + H+ [cytosol]
   Genes: WP_028858303.1

28. Butyrate transport via proton symport, reversible (periplasm)
   Butyrate (n-C4:0) [periplasm] + H+ [periplasm] <-> Butyrate (n-C4:0) [cytosol] + H+ [cytosol]
   Genes: WP_028859093.1

29. Butyrate transport via sodium symport (periplasm)
   Butyrate (n-C4:0) [periplasm] + Sodium [periplasm] -> Butyrate (n-C4:0) [cytosol] + Sodium [cytosol]
   Genes: WP_028859093.1

30. Benzaldehyde transport in via proton symport (periplasm)
   H+ [periplasm] + Benzaldehyde [periplasm] -> H+ [cytosol] + Benzaldehyde [cytosol]

31. Choline transport via proton symport (periplasm)
   Choline [periplasm] + H+ [periplasm] -> Choline [cytosol] + H+ [cytosol]
   Genes: WP_028858784.1 or WP_028859811.1

32. CO2 transporter via diffusion (periplasm)
   CO2 [periplasm] <-> CO2 [cytosol]
   Genes: none (spontaneous)

33. P-cresol transport out via proton antiport (periplasm)
   P-Cresol [cytosol] + H+ [periplasm] -> H+ [cytosol] + P-Cresol [periplasm]

34. L-carnitine outward transport (H+ antiport)
   L-Carnitine [periplasm] + H+ [periplasm] <-> L-Carnitine [cytosol] + H+ [cytosol]
   Genes: WP_028857975.1

35. Chromate transport via ABC system (periplasm)
   ATP [cytosol] + H2O [cytosol] + Chromate [periplasm] -> ADP [cytosol] + H+ [cytosol] + Phosphate [cytosol] + Chromate [cytosol]
   Genes: WP_028858084.1 and WP_037031486.1 and WP_081794339.1 and WP_081794340.1

36. Crotonobetaine transport via ABC system (periplasm)
   ATP [cytosol] + H2O [cytosol] + Crotonobetaine [periplasm] -> ADP [cytosol] + Crotonobetaine [cytosol] + H+ [cytosol] + Phosphate [cytosol]

37. Cronobetaine outward transport (H+ antiport)
   Crotonobetaine [periplasm] + H+ [periplasm] <-> Crotonobetaine [cytosol] + H+ [cytosol]
   Genes: WP_028857975.1

38. L-cysteine export via ABC system (cytoplasm to periplasm), EC 3.6.3.21
   ATP [cytosol] + L-Cysteine [cytosol] + H2O [cytosol] -> ADP [cytosol] + H+ [cytosol] + Phosphate [cytosol] + L-Cysteine [periplasm]
   Genes: WP_028859138.1 and WP_028859139.1

39. L-cysteine export via facilitated transport
   L-Cysteine [cytosol] -> L-Cysteine [periplasm]
   Genes: WP_028859455.1 or WP_028859845.1

40. D-alanine transport in via proton symport (periplasm)
   D-Alanine [periplasm] + H+ [periplasm] -> D-Alanine [cytosol] + H+ [cytosol]

41. Ethanol reversible transport via diffusion (periplasm)
   Ethanol [periplasm] <-> Ethanol [cytosol]
   Genes: none (spontaneous)

42. Iron (II) transport via ABC system (GTP) (periplasm)
   GTP [cytosol] + H2O [cytosol] + Fe2+ [periplasm] -> Fe2+ [cytosol] + GDP [cytosol] + H+ [cytosol] + Phosphate [cytosol]
   Genes: WP_028858295.1

43. Iron (III) transport via ABC system (GTP) (periplasm)
   GTP [cytosol] + H2O [cytosol] + Fe3+ [periplasm] -> Fe3+ [cytosol] + GDP [cytosol] + H+ [cytosol] + Phosphate [cytosol]
   Genes: WP_028858295.1

44. Enterochelin transport2 via ABC system periplasm
   ATP [cytosol] + Enterochelin [cytosol] + H2O [cytosol] -> ADP [cytosol] + H+ [cytosol] + Phosphate [cytosol] + Enterochelin [periplasm]
   Genes: WP_028859930.1

45. Formamide transport
   Formamide [cytosol] <-> Formamide [periplasm]

46. Sn-glycerol-3-phosphoglycerol transport via ABC system (periplasm)
   ATP [cytosol] + H2O [cytosol] + Glycerophosphoglycerol [periplasm] -> ADP [cytosol] + Glycerophosphoglycerol [cytosol] + H+ [cytosol] + Phosphate [cytosol]

47. D-glucuronate transport via proton symport, reversible (periplasm)
   D-Glucuronate [periplasm] + H+ [periplasm] <-> D-Glucuronate [cytosol] + H+ [cytosol]

48. L-glutamate transport via proton symport, reversible (periplasm)
   L-Glutamate [periplasm] + H+ [periplasm] <-> L-Glutamate [cytosol] + H+ [cytosol]
   Genes: WP_028858303.1

49. Na+/glutamate symport (periplasm)
   L-Glutamate [periplasm] + Sodium [periplasm] -> L-Glutamate [cytosol] + Sodium [cytosol]
   Genes: WP_028858657.1

50. Glycolate transport via proton symport, reversible (periplasm)
   Glycolate [periplasm] + H+ [periplasm] <-> Glycolate [cytosol] + H+ [cytosol]
   Genes: WP_028858127.1

51. Glycerol transport via channel (periplasm)
   Glycerol [cytosol] <-> Glycerol [periplasm]
   Genes: none (spontaneous)

52. Glycine transport in via sodium symport (periplasm)
   Glycine [periplasm] + Sodium [periplasm] -> Glycine [cytosol] + Sodium [cytosol]
   Genes: WP_037032022.1

53. Glutathione export via ABC system (cytoplasm to periplasm)
   ATP [cytosol] + Reduced glutathione [cytosol] + H2O [cytosol] -> ADP [cytosol] + H+ [cytosol] + Phosphate [cytosol] + Reduced glutathione [periplasm]
   Genes: WP_028859138.1 and WP_028859139.1

54. Guanine transport via diffusion (periplasm)
   Guanine [periplasm] <-> Guanine [cytosol]

55. H2O transport via diffusion (periplasm)
   H2O [periplasm] <-> H2O [cytosol]
   Genes: WP_028857964.1 (can also be spontaneous)

56. Hexanoate transport via proton symport, reversible (periplasm)
   H+ [periplasm] + Hexanoate (n-C6:0) [periplasm] <-> H+ [cytosol] + Hexanoate (n-C6:0) [cytosol]

57. Hypoxanthine transport (periplasm)
   Hypoxanthine [periplasm] <-> Hypoxanthine [cytosol]

58. L-isoleucine transport via ABC system (periplasm)
   ATP [cytosol] + H2O [cytosol] + L-Isoleucine [periplasm] -> ADP [cytosol] + H+ [cytosol] + L-Isoleucine [cytosol] + Phosphate [cytosol]
   Genes: WP_028858785.1 and WP_028858788.1 and WP_028858789.1 and WP_028858790.1 and WP_081794393.1

59. L-alanyl-L-glutamate transport in via proton symport (periplasm)
   L-alanine-L-glutamate [periplasm] + H+ [periplasm] -> L-alanine-L-glutamate [cytosol] + H+ [cytosol]
   Genes: WP_028857834.1 or WP_028859753.1

60. L-leucine transport via ABC system (periplasm)
   ATP [cytosol] + H2O [cytosol] + L-Leucine [periplasm] -> ADP [cytosol] + H+ [cytosol] + L-Leucine [cytosol] + Phosphate [cytosol]
   Genes: WP_028858785.1 and WP_028858788.1 and WP_028858789.1 and WP_028858790.1 and WP_081794393.1

61. Lipoate transport via proton symport (periplasm)
   H+ [periplasm] + Lipoate [periplasm] -> H+ [cytosol] + Lipoate [cytosol]

62. Melibiose transport in via antiport (periplasm)
   Melibiose [cytosol] + H+ [periplasm] -> H+ [cytosol] + Melibiose [periplasm]
   Genes: WP_028858783.1

63. Methanol reversible transport via diffusion (periplasm)
   Methanol [periplasm] <-> Methanol [cytosol]
   Genes: none (spontaneous)

64. Methanesulfonate transport via ABC system (periplasm)
   ATP [cytosol] + H2O [cytosol] + Methanesulfonate [periplasm] -> ADP [cytosol] + H+ [cytosol] + Methanesulfonate [cytosol] + Phosphate [cytosol]

65. Oxalate:Formate antiporter (periplasm)
   Formate [cytosol] + Oxalate [periplasm] <-> Oxalate [cytosol] + Formate [periplasm]

66. Phosphatidate transport via ABC system (n-C12:0, periplasm)
   ATP [cytosol] + H2O [cytosol] + 1,2-didodecanoyl-sn-glycerol 3-phosphate [cytosol] -> ADP [cytosol] + H+ [cytosol] + Phosphate [cytosol] + 1,2-didodecanoyl-sn-glycerol 3-phosphate [periplasm]
   Genes: WP_037031607.1

67. Phosphatidate transport via ABC system (n-C14:0, periplasm)
   ATP [cytosol] + H2O [cytosol] + 1,2-ditetradecanoyl-sn-glycerol 3-phosphate [cytosol] -> ADP [cytosol] + H+ [cytosol] + Phosphate [cytosol] + 1,2-ditetradecanoyl-sn-glycerol 3-phosphate [periplasm]
   Genes: WP_037031607.1

68. Phosphatidate transport via ABC system (n-C14:1, periplasm)
   ATP [cytosol] + H2O [cytosol] + 1,2-ditetradec-7-enoyl-sn-glycerol 3-phosphate [cytosol] -> ADP [cytosol] + H+ [cytosol] + Phosphate [cytosol] + 1,2-ditetradec-7-enoyl-sn-glycerol 3-phosphate [periplasm]
   Genes: WP_037031607.1

69. Phosphatidate transport via ABC system (n-C16:0, periplasm)
   ATP [cytosol] + H2O [cytosol] + 1,2-dihexadecanoyl-sn-glycerol 3-phosphate [cytosol] -> ADP [cytosol] + H+ [cytosol] + Phosphate [cytosol] + 1,2-dihexadecanoyl-sn-glycerol 3-phosphate [periplasm]
   Genes: WP_037031607.1

70. Phosphatidate transport via ABC system (n-C16:1, periplasm)
   ATP [cytosol] + H2O [cytosol] + 1,2-dihexadec-9-enoyl-sn-glycerol 3-phosphate [cytosol] -> ADP [cytosol] + H+ [cytosol] + Phosphate [cytosol] + 1,2-dihexadec-9-enoyl-sn-glycerol 3-phosphate [periplasm]
   Genes: WP_037031607.1

71. Phosphatidate transport via ABC system (n-C18:0, periplasm)
   ATP [cytosol] + H2O [cytosol] + 1,2-dioctadecanoyl-sn-glycerol 3-phosphate [cytosol] -> ADP [cytosol] + H+ [cytosol] + Phosphate [cytosol] + 1,2-dioctadecanoyl-sn-glycerol 3-phosphate [periplasm]
   Genes: WP_037031607.1

72. Phosphatidate transport via ABC system (n-C18:1, periplasm)
   ATP [cytosol] + H2O [cytosol] + 1,2-dioctadec-11-enoyl-sn-glycerol 3-phosphate [cytosol] -> ADP [cytosol] + H+ [cytosol] + Phosphate [cytosol] + 1,2-dioctadec-11-enoyl-sn-glycerol 3-phosphate [periplasm]
   Genes: WP_037031607.1

73. Phosphatidylethanolamine transport via ABC system (n-C12:0, periplasm)
   ATP [cytosol] + H2O [cytosol] + Phosphatidylethanolamine (didodecanoyl, n-C12:0) [cytosol] -> ADP [cytosol] + H+ [cytosol] + Phosphate [cytosol] + Phosphatidylethanolamine (didodecanoyl, n-C12:0) [periplasm]
   Genes: WP_037031481.1 or WP_037031607.1

74. Phosphatidylethanolamine transport via ABC system (n-C14:0, periplasm)
   ATP [cytosol] + H2O [cytosol] + Phosphatidylethanolamine (ditetradecanoyl, n-C14:0) [cytosol] -> ADP [cytosol] + H+ [cytosol] + Phosphate [cytosol] + Phosphatidylethanolamine (ditetradecanoyl, n-C14:0) [periplasm]
   Genes: WP_037031607.1

75. Phosphatidylethanolamine transport via ABC system (n-C14:1, periplasm)
   ATP [cytosol] + H2O [cytosol] + Phosphatidylethanolamine (ditetradec-7-enoyl, n-C14:1) [cytosol] -> ADP [cytosol] + H+ [cytosol] + Phosphate [cytosol] + Phosphatidylethanolamine (ditetradec-7-enoyl, n-C14:1) [periplasm]
   Genes: WP_037031607.1

76. Phosphatidylethanolamine transport via ABC system (n-C16:0, periplasm)
   ATP [cytosol] + H2O [cytosol] + Phosphatidylethanolamine (dihexadecanoyl, n-C16:0) [cytosol] -> ADP [cytosol] + H+ [cytosol] + Phosphate [cytosol] + Phosphatidylethanolamine (dihexadecanoyl, n-C16:0) [periplasm]
   Genes: WP_037031481.1 or WP_037031607.1

77. Phosphatidylethanolamine transport via ABC system (n-C16:1, periplasm)
   ATP [cytosol] + H2O [cytosol] + Phosphatidylethanolamine (dihexadec-9enoyl, n-C16:1) [cytosol] -> ADP [cytosol] + H+ [cytosol] + Phosphate [cytosol] + Phosphatidylethanolamine (dihexadec-9enoyl, n-C16:1) [periplasm]
   Genes: WP_037031481.1 or WP_037031607.1

78. Phosphatidylethanolamine transport via ABC system (n-C18:0, periplasm)
   ATP [cytosol] + H2O [cytosol] + Phosphatidylethanolamine (dioctadecanoyl, n-C18:0) [cytosol] -> ADP [cytosol] + H+ [cytosol] + Phosphate [cytosol] + Phosphatidylethanolamine (dioctadecanoyl, n-C18:0) [periplasm]
   Genes: WP_037031481.1 or WP_037031607.1

79. Phosphatidylethanolamine transport via ABC system (n-C18:1, periplasm)
   ATP [cytosol] + H2O [cytosol] + Phosphatidylethanolamine (dioctadec-11-enoyl, n-C18:1) [cytosol] -> ADP [cytosol] + H+ [cytosol] + Phosphate [cytosol] + Phosphatidylethanolamine (dioctadec-11-enoyl, n-C18:1) [periplasm]
   Genes: WP_037031481.1 or WP_037031607.1

80. Phosphatidylglycerol transport via ABC system (n-C12:0, periplasm)
   ATP [cytosol] + H2O [cytosol] + Phosphatidylglycerol (didodecanoyl, n-C12:0) [cytosol] -> ADP [cytosol] + H+ [cytosol] + Phosphate [cytosol] + Phosphatidylglycerol (didodecanoyl, n-C12:0) [periplasm]
   Genes: WP_037031607.1

81. Phosphatidylglycerol transport via ABC system (n-C14:0, periplasm)
   ATP [cytosol] + H2O [cytosol] + Phosphatidylglycerol (ditetradecanoyl, n-C14:0) [cytosol] -> ADP [cytosol] + H+ [cytosol] + Phosphate [cytosol] + Phosphatidylglycerol (ditetradecanoyl, n-C14:0) [periplasm]
   Genes: WP_037031607.1

82. Phosphatidylglycerol transport via ABC system (n-C14:1, periplasm)
   ATP [cytosol] + H2O [cytosol] + Phosphatidylglycerol (ditetradec-7-enoyl, n-C14:1) [cytosol] -> ADP [cytosol] + H+ [cytosol] + Phosphate [cytosol] + Phosphatidylglycerol (ditetradec-7-enoyl, n-C14:1) [periplasm]
   Genes: WP_037031607.1

83. Phosphatidylglycerol transport via ABC system (n-C16:0, periplasm)
   ATP [cytosol] + H2O [cytosol] + Phosphatidylglycerol (dihexadecanoyl, n-C16:0) [cytosol] -> ADP [cytosol] + H+ [cytosol] + Phosphate [cytosol] + Phosphatidylglycerol (dihexadecanoyl, n-C16:0) [periplasm]
   Genes: WP_037031607.1

84. Phosphatidylglycerol transport via ABC system (n-C16:1, periplasm)
   ATP [cytosol] + H2O [cytosol] + Phosphatidylglycerol (dihexadec-9-enoyl, n-C16:1) [cytosol] -> ADP [cytosol] + H+ [cytosol] + Phosphate [cytosol] + Phosphatidylglycerol (dihexadec-9-enoyl, n-C16:1) [periplasm]
   Genes: WP_037031607.1

85. Phosphatidylglycerol transport via ABC system (n-C18:0, periplasm)
   ATP [cytosol] + H2O [cytosol] + Phosphatidylglycerol (dioctadecanoyl, n-C18:0) [cytosol] -> ADP [cytosol] + H+ [cytosol] + Phosphate [cytosol] + Phosphatidylglycerol (dioctadecanoyl, n-C18:0) [periplasm]
   Genes: WP_037031607.1

86. Phosphatidylglycerol transport via ABC system (n-C18:1, periplasm)
   ATP [cytosol] + H2O [cytosol] + Phosphatidylglycerol (dioctadec-11-enoyl, n-C18:1) [cytosol] -> ADP [cytosol] + H+ [cytosol] + Phosphate [cytosol] + Phosphatidylglycerol (dioctadec-11-enoyl, n-C18:1) [periplasm]
   Genes: WP_037031607.1

87. Phosphatidylglycerophosphate transport via ABC system (n-C12:0, periplasm)
   ATP [cytosol] + H2O [cytosol] + Phosphatidylglycerophosphate (didodecanoyl, n-C12:0) [cytosol] -> ADP [cytosol] + H+ [cytosol] + Phosphate [cytosol] + Phosphatidylglycerophosphate (didodecanoyl, n-C12:0) [periplasm]
   Genes: WP_037031481.1 or WP_037031607.1

88. Phosphatidylglycerophosphate transport via ABC system (n-C14:0, periplasm)
   ATP [cytosol] + H2O [cytosol] + Phosphatidylglycerophosphate (ditetradecanoyl, n-C14:0) [cytosol] -> ADP [cytosol] + H+ [cytosol] + Phosphate [cytosol] + Phosphatidylglycerophosphate (ditetradecanoyl, n-C14:0) [periplasm]
   Genes: WP_037031607.1

89. Phosphatidylglycerophosphate transport via ABC system (n-C14:1, periplasm)
   ATP [cytosol] + H2O [cytosol] + Phosphatidylglycerophosphate (ditetradec-7-enoyl, n-C14:1) [cytosol] -> ADP [cytosol] + H+ [cytosol] + Phosphate [cytosol] + Phosphatidylglycerophosphate (ditetradec-7-enoyl, n-C14:1) [periplasm]
   Genes: WP_037031607.1

90. Phosphatidylglycerophosphate transport via ABC system (n-C16:0, periplasm)
   ATP [cytosol] + H2O [cytosol] + Phosphatidylglycerophosphate (dihexadecanoyl, n-C16:0) [cytosol] -> ADP [cytosol] + H+ [cytosol] + Phosphate [cytosol] + Phosphatidylglycerophosphate (dihexadecanoyl, n-C16:0) [periplasm]
   Genes: WP_037031481.1 or WP_037031607.1

91. Phosphatidylglycerophosphate transport via ABC system (n-C16:1, periplasm)
   ATP [cytosol] + H2O [cytosol] + Phosphatidylglycerophosphate (dihexadec-9-enoyl, n-C16:1) [cytosol] -> ADP [cytosol] + H+ [cytosol] + Phosphate [cytosol] + Phosphatidylglycerophosphate (dihexadec-9-enoyl, n-C16:1) [periplasm]
   Genes: WP_037031481.1 or WP_037031607.1

92. Phosphatidylglycerophosphate transport via ABC system (n-C18:0, periplasm)
   ATP [cytosol] + H2O [cytosol] + Phosphatidylglycerophosphate (dioctadecanoyl, n-C18:0) [cytosol] -> ADP [cytosol] + H+ [cytosol] + Phosphate [cytosol] + Phosphatidylglycerophosphate (dioctadecanoyl, n-C18:0) [periplasm]
   Genes: WP_037031481.1 or WP_037031607.1

93. Phosphatidylglycerophosphate transport via ABC system (n-C18:1, periplasm)
   ATP [cytosol] + H2O [cytosol] + Phosphatidylglycerophosphate (dioctadec-11-enoyl, n-C18:1) [cytosol] -> ADP [cytosol] + H+ [cytosol] + Phosphate [cytosol] + Phosphatidylglycerophosphate (dioctadec-11-enoyl, n-C18:1) [periplasm]
   Genes: WP_037031481.1 or WP_037031607.1

94. Protoheme transport via ABC system (periplasm), EC 3.6.3.41
   ATP [cytosol] + H2O [cytosol] + Protoheme [cytosol] -> ADP [cytosol] + H+ [cytosol] + Phosphate [cytosol] + Protoheme [periplasm]
   Genes: (WP_028858433.1 and WP_028858434.1 and WP_028859764.1) or (WP_028859400.1 and WP_028859401.1 and WP_081794438.1)

95. H+/Propionate symporter (periplasm)
   H+ [periplasm] + Propionate (n-C3:0) [periplasm] -> H+ [cytosol] + Propionate (n-C3:0) [cytosol]
   Genes: WP_028859093.1

96. Na+/Propionate symporter (periplasm)
   Sodium [periplasm] + Propionate (n-C3:0) [periplasm] -> Sodium [cytosol] + Propionate (n-C3:0) [cytosol]
   Genes: WP_028859093.1

97. L-Prolinylglycine (Pro-Gly) transport via ABC system (periplasm)
   ATP [cytosol] + H2O [cytosol] + L-Prolinylglycine [periplasm] -> ADP [cytosol] + H+ [cytosol] + Phosphate [cytosol] + L-Prolinylglycine [cytosol]

98. L-proline reversible transport via proton symport (periplasm)
   H+ [periplasm] + L-Proline [periplasm] <-> H+ [cytosol] + L-Proline [cytosol]
   Genes: WP_028857975.1

99. Na+/Proline-L symporter (periplasm)
   Sodium [periplasm] + L-Proline [periplasm] -> Sodium [cytosol] + L-Proline [cytosol]
   Genes: WP_028859912.1

100. Putrescine transport via ABC system (periplasm), EC 3.6.3.31
   ATP [cytosol] + H2O [cytosol] + Putrescine [periplasm] -> ADP [cytosol] + H+ [cytosol] + Phosphate [cytosol] + Putrescine [cytosol]
   Genes: WP_028859832.1 and WP_028859833.1 and WP_028859834.1 and WP_081794479.1

101. Pyruvate reversible transport via proton symport (periplasm)
   H+ [periplasm] + Pyruvate [periplasm] <-> H+ [cytosol] + Pyruvate [cytosol]
   Genes: WP_028859093.1

102. Pyruvate transport via sodium symport
   Sodium [periplasm] + Pyruvate [periplasm] -> Sodium [cytosol] + Pyruvate [cytosol]
   Genes: WP_028859093.1

103. Salmochelin S4 transport via ABC system periplasm
   ATP [cytosol] + H2O [cytosol] + Salmochelin-S4 [cytosol] -> ADP [cytosol] + H+ [cytosol] + Phosphate [cytosol] + Salmochelin-S4 [periplasm]
   Genes: WP_028859930.1

104. L-serine via sodium symport (periplasm)
   Sodium [periplasm] + L-Serine [periplasm] -> Sodium [cytosol] + L-Serine [cytosol]
   Genes: WP_028857715.1

105. Sulfite transport via ABC system (periplasm)
   ATP [cytosol] + H2O [cytosol] + Sulfite [periplasm] -> ADP [cytosol] + H+ [cytosol] + Phosphate [cytosol] + Sulfite [cytosol]
   Genes: WP_028858084.1 and WP_037031486.1 and WP_081794339.1 and WP_081794340.1

106. Taurine transport via ABC system (periplasm), EC 3.6.3.36
   ATP [cytosol] + H2O [cytosol] + Taurine [periplasm] -> ADP [cytosol] + H+ [cytosol] + Phosphate [cytosol] + Taurine [cytosol]

107. Uracil transport in via proton symport (periplasm)
   H+ [periplasm] + Uracil [periplasm] -> H+ [cytosol] + Uracil [cytosol]
   Genes: WP_028857942.1

108. L-valine transport via ABC system (periplasm)
   ATP [cytosol] + H2O [cytosol] + L-Valine [periplasm] -> ADP [cytosol] + H+ [cytosol] + Phosphate [cytosol] + L-Valine [cytosol]
   Genes: WP_028858785.1 and WP_028858788.1 and WP_028858789.1 and WP_028858790.1 and WP_081794393.1

109. L-arabinose transport via proton symport (periplasm)
   L-Arabinose [periplasm] + H+ [periplasm] <-> L-Arabinose [cytosol] + H+ [cytosol]

110. L-arabinose transport via proton antiport (periplasm)
   L-Arabinose [cytosol] + H+ [periplasm] -> H+ [cytosol] + L-Arabinose [periplasm]
   Genes: WP_028858783.1

111. Arginine/agmatine antiport (periplasm)
   Agmatine [cytosol] + L-Arginine [periplasm] <-> L-Arginine [cytosol] + Agmatine [periplasm]

112. L-arginine transport out via proton antiport (cytoplasm to periplasm)
   L-Arginine [cytosol] + H+ [periplasm] -> H+ [cytosol] + L-Arginine [periplasm]
   Genes: WP_028858980.1

113. D-carnitine outward transport (H+ antiport)
   D-Carnitine [periplasm] + H+ [periplasm] <-> D-Carnitine [cytosol] + H+ [cytosol]
   Genes: WP_028857975.1

114. L-carnitine/D-carnitine antiporter (periplasm)
   D-Carnitine [cytosol] + L-Carnitine [periplasm] -> L-Carnitine [cytosol] + D-Carnitine [periplasm]

115. D-arabinose transport via proton symport (periplasm)
   H+ [periplasm] + D Arabinose [periplasm] -> H+ [cytosol] + D Arabinose [cytosol]
   Genes: WP_028857714.1

116. D-arabinose transport via proton antiport (periplasm)
   H+ [periplasm] + D Arabinose [cytosol] -> H+ [cytosol] + D Arabinose [periplasm]
   Genes: WP_028858783.1

117. Indole transport via proton symport, irreversible (periplasm)
   H+ [cytosol] + Indole [cytosol] -> H+ [periplasm] + Indole [periplasm]
   Genes: WP_028858487.1 or (WP_028858487.1 and WP_028858488.1)

118. Indole transport via proton symport, reversible (periplasm)
   H+ [periplasm] + Indole [periplasm] <-> H+ [cytosol] + Indole [cytosol]

119. Lactose transport via proton aniport (periplasm)
   Lactose [cytosol] + H+ [periplasm] -> H+ [cytosol] + Lactose [periplasm]
   Genes: WP_028858783.1

120. Lactose transport via proton symport (periplasm)
   H+ [periplasm] + Lactose [periplasm] <-> H+ [cytosol] + Lactose [cytosol]

121. L-lysine transport via ABC system (periplasm), EC 3.6.3.21
   ATP [cytosol] + H2O [cytosol] + L-Lysine [periplasm] -> ADP [cytosol] + H+ [cytosol] + L-Lysine [cytosol] + Phosphate [cytosol]
   Genes: WP_028858660.1 and WP_028858663.1 and WP_028858664.1 and WP_028858665.1

122. L-lysine transport out via proton antiport (cytoplasm to periplasm)
   L-Lysine [cytosol] + H+ [periplasm] -> H+ [cytosol] + L-Lysine [periplasm]
   Genes: WP_028858980.1

123. Spermidine transport via ABC system (periplasm), EC 3.6.3.31
   ATP [cytosol] + H2O [cytosol] + Spermidine [periplasm] -> ADP [cytosol] + H+ [cytosol] + Phosphate [cytosol] + Spermidine [cytosol]
   Genes: WP_028859832.1 and WP_028859833.1 and WP_028859834.1 and WP_081794479.1

124. Spermidine transport out via proton antiport (periplasm)
   Spermidine [cytosol] + H+ [periplasm] -> H+ [cytosol] + Spermidine [periplasm]
   Genes: WP_028859555.1

125. L-threonine efflux transport via proton antiport (periplasm)
   L-Threonine [cytosol] + H+ [periplasm] -> H+ [cytosol] + L-Threonine [periplasm]
   Genes: WP_028858652.1 or WP_051584405.1

126. L-threonine  via sodium symport (periplasm)
   Sodium [periplasm] + L-Threonine [periplasm] -> Sodium [cytosol] + L-Threonine [cytosol]
   Genes: WP_028857715.1

Subsystem: Transport, Inner Membrane